A KEGG organism pathway
Organism: Psychrobacillus sp. AK 1817 (Prokaryotes > Bacteria > Bacilli > Psychrobacillus)
Derived from the reference map by orthology, which does not show that the pathway is active here.

Reactions:
L-Selenocysteine => L-Alanine + Hydrogen selenide. L-Selenocysteine + Reduced acceptor <=> Hydrogen selenide + L-Alanine + Acceptor (R03599, EC 4.4.1.16). Catalysed by cysteine desulfurase / selenocysteine lyase: D0S48_18680.
L-Selenocysteine => L-Selenocystathionine. O-Phosphorylhomoserine + L-Selenocysteine <=> L-Selenocystathionine + Orthophosphate (R04944, EC 2.5.1.48). Catalysed by cystathionine gamma-synthase: D0S48_09820.
L-Selenocystathionine => Selenohomocysteine. L-Selenocystathionine + H2O <=> Selenohomocysteine + Ammonia + Pyruvate (R04941, EC 4.4.1.13). Catalysed by cysteine-S-conjugate beta-lyase: metC (D0S48_09825); cysteine-S-conjugate beta-lyase: D0S48_18910.
L-Selenomethionine => Methaneselenol. L-Selenomethionine + H2O <=> Methaneselenol + Ammonia + 2-Oxobutanoate (R04770, EC 4.4.1.11). Catalysed by methionine-gamma-lyase: D0S48_19700.
L-Selenomethionine => Selenomethionyl-tRNA(Met). ATP + L-Selenomethionine + tRNA(Met) <=> AMP + Diphosphate + Selenomethionyl-tRNA(Met) (R04773, EC 6.1.1.10). Catalysed by methionyl-tRNA synthetase: D0S48_01310, D0S48_12100.
L-Selenocysteine => L-Selenocystathionine. O-Succinyl-L-homoserine + L-Selenocysteine <=> L-Selenocystathionine + Succinate (R04946, EC 2.5.1.48). Catalysed by cystathionine gamma-synthase: D0S48_09820.
Selenite => Hydrogen selenide. Hydrogen selenide + 3 NADP+ + 3 H2O <=> Selenite + 3 NADPH + 5 H+ (R03596, EC 1.8.1.9). Catalysed by thioredoxin reductase (NADPH): trxB (D0S48_18060).
Methylselenic acid => Methaneselenol. 2 NADPH + 2 H+ + Methylselenic acid <=> 2 NADP+ + 2 H2O + Methaneselenol (R09372, EC 1.8.1.9). Catalysed by thioredoxin reductase (NADPH): trxB.

This pathway is Selenocompound metabolism - Psychrobacillus sp. AK 1817.
KEGG pathway psyh00450
Class: Metabolism > Metabolism of other amino acids
